Galactose metabolism in Streptomyces himastatinicus ATCC 53653

Class: Carbohydrate metabolism. Proteins placed by automatic annotation (unreviewed entries).

Member: galactokinase (EC 2.7.1.6). Genes: galK (SSOG_03415, D9WLW1)
  alpha-D-galactose + ATP = alpha-D-galactose 1-phosphate + ADP + H(+) [RHEA:13553]
Member: UDP-glucose--hexose-1-phosphate uridylyltransferase (EC 2.7.7.12). Genes: SSOG_03417 (D9WLW3)
  alpha-D-galactose 1-phosphate + UDP-alpha-D-glucose = alpha-D-glucose 1-phosphate + UDP-alpha-D-galactose [RHEA:13989]
Member: UDP-glucose 4-epimerase (EC 5.1.3.2). Genes: SSOG_03416 (D9WLW2), SSOG_01776 (D9WSC3)
  UDP-alpha-D-glucose = UDP-alpha-D-galactose [RHEA:22168]
